pentose phosphate pathway (non-oxidative branch) in Undaria pinnatifida
Subsystem of phaeogem Undaria pinnatifida, a genome-scale metabolic model of Undaria pinnatifida. It holds 5 reactions and 16 genes.

reaction | equation | compartment | EC | gene rule | PMID
1TRANSKETO-RXN: Sedoheptulose-7-phosphate:D-glyceraldehyde-3-phosphate | D-sedoheptulose 7-phosphate + D-glyceraldehyde 3-phosphate <-> D-ribose 5-phosphate + D-xylulose 5-phosphate | cytosol | - | (UNPIN0224CG0020) or (UNPIN0439CG0070 and UNPIN0439CG0030) or (UNPIN0354CG0140) or (UNPIN0279CG0040) or (UNPIN0279CG0150) | -
RIB5PISOM-RXN: D-Ribose-5-phosphate ketol-isomerase | D-ribose 5-phosphate <-> D-ribulose 5-phosphate | cytosol | - | (UNPIN0304CG0130) or (UNPIN0263CG0220 and UNPIN0141CG0010 and UNPIN3097CG0010) or (UNPIN0263CG0220) or (UNPIN0141CG0010 and UNPIN3097CG0010) or (UNPIN0188CG0270) | -
RIBULP3EPIM-RXN: D-Ribulose-5-phosphate 3-epimerase | D-ribulose 5-phosphate <-> D-xylulose 5-phosphate | cytosol | - | (UNPIN0827CG0100) or (UNPIN0331CG0090) or (UNPIN1368CG0010) | -
2TRANSKETO-RXN: D-Fructose 6-phosphate:D-glyceraldehyde-3-phosphate glycolaldehyde transferase | D-erythrose 4-phosphate + D-xylulose 5-phosphate <-> β-D-fructofuranose 6-phosphate + D-glyceraldehyde 3-phosphate | cytosol | - | (UNPIN0279CG0150) or (UNPIN0279CG0040) or (UNPIN0354CG0140) or (UNPIN0224CG0020) or (UNPIN0439CG0070 and UNPIN0439CG0030) | -
TRANSALDOL-RXN: Sedoheptulose-7-phosphate:D-glyceraldehyde-3-phosphate | D-sedoheptulose 7-phosphate + D-glyceraldehyde 3-phosphate <-> β-D-fructofuranose 6-phosphate + D-erythrose 4-phosphate | cytosol | - | (UNPIN0154CG0080) or (UNPIN0484CG0090) | -